EMBL GEMs Bacillus beveridgei MLTeJB: Butanoate metabolism
Organism: Bacillus beveridgei MLTeJB
4 reactions and 5 genes.
The model file names no subsystems; reactions are grouped by the subsystem or pathway that their identifiers have in BiGG, VMH, KEGG or MetaCyc, so a group may be only a fragment of its pathway.

reaction | equation | compartment | EC | gene rule | PMID
R R  butanediol dehydrogenase | NAD+ + R R 2 3 Butanediol <-> H+ + NADH + R Acetoin | cytosol | 1.1.1.4 | WP_069365985.1 | -
Butyrate kinase | ATP + Butyrate (n-C4:0) -> ADP + Butanoyl phosphate | cytosol | 2.7.2.7 | WP_069364744.1 | -
Phosphate butyryltransferase | Butanoyl-CoA + Phosphate <-> CoA + Butanoyl phosphate | cytosol | 2.3.1.19 | WP_069363679.1 or WP_069364742.1 | -
HCO3 equilibration reaction | CO2 + H2O <-> H+ + Bicarbonate | cytosol | 4.2.1.1 | WP_069365655.1 (can also be spontaneous) | -

Genes: WP_069365985.1, WP_069364744.1, WP_069365655.1, WP_069363679.1, WP_069364742.1